Organism: Citrobacter freundii CFNIH1, genome GCA_000648515.1 (Gammaproteobacteria); 6 of 8 orthologous groups of one pathway present.

- PdxB, 4-phosphoerythronate dehydrogenase (COG1052; EC 1.1.1.290): CFNIH1_05395 (AHY10968.1, 324 aa), CFNIH1_18405 (AHY13426.1, 329 aa)
- dxs, Deoxyxylulose-5-phosphate synthase (COG1154; EC 2.2.1.7): CFNIH1_12195 (AHY12246.1, 620 aa)
- pdxA, 4-hydroxy-L-threonine phosphate dehydrogenase PdxA (COG1995; EC 1.1.1.262): CFNIH1_09975 (AHY11820.1, 330 aa), CFNIH1_10330 (AHY11888.1, 327 aa)
- pdxJ, Pyridoxine 5'-phosphate synthase PdxJ (COG0854; EC 2.6.99.2): CFNIH1_24225 (AHY14527.1, 243 aa)
- pdxK, Pyridoxal/pyridoxine/pyridoxamine kinase (COG2240; EC 2.7.1.35): CFNIH1_09265 (AHY11689.1, 285 aa), CFNIH1_17265 (AHY13207.1, 286 aa), CFNIH1_23530 (AHY14390.1, 288 aa)
- pdxH, Pyridoxine/pyridoxamine 5'-phosphate oxidase (COG0259; EC 1.4.3.5): CFNIH1_17255 (AHY13205.1, 218 aa)
Not found in this genome: SNZ1 (COG0214), SNZ2 (COG0311)

Pathway or system: Pyridoxal phosphate biosynthesis.
